Organism: Pleomassaria siparia CBS 279.74. Proteins placed by automatic annotation (unreviewed entries).

Member: adenylyl-sulfate kinase (EC 2.7.1.25); sulfate adenylyltransferase (EC 2.7.7.4). Genes: MET3 (K504DRAFT_467638, A0A6G1KBE8)
  adenosine 5'-phosphosulfate + ATP = 3'-phosphoadenylyl sulfate + ADP + H(+) [RHEA:24152]
  sulfate + ATP + H(+) = adenosine 5'-phosphosulfate + diphosphate [RHEA:18133]

Pathway: sulfate assimilation (sulfur metabolism) in Pleomassaria siparia CBS 279.74.
